Bostr.26527s0381 targets
Boechera stricta, PlantRegMap

Method: promoter scan with the factor's binding motif, no further support

Genes with the motif in their promoter (319):
Bostr.10040s0174 Bostr.7128s0669 Bostr.2983s0005 Bostr.19424s1017 Bostr.7867s1505 Bostr.1460s0177 Bostr.11568s0052 Bostr.3359s0005 Bostr.26833s0782 Bostr.5224s0009 Bostr.30275s0364 Bostr.25542s0136 Bostr.13404s0041 Bostr.0556s0511 Bostr.10199s0011 Bostr.7867s1442 Bostr.13083s0042 Bostr.19424s1030 Bostr.3288s0135 Bostr.26833s0916 Bostr.26959s0221 Bostr.0556s0483 Bostr.23794s0204 Bostr.7128s0087 Bostr.0697s0136
Bostr.7867s0880 Bostr.7867s0481 Bostr.7867s1104 Bostr.29044s0007 Bostr.26675s0177 Bostr.10040s0056 Bostr.23794s0178 Bostr.13083s0058 Bostr.20129s0483 Bostr.29505s0016 Bostr.26833s0727 Bostr.2128s0066 Bostr.15774s0236 Bostr.25542s0172 Bostr.22252s0308 Bostr.6864s0018 Bostr.4824s0012 Bostr.30275s0329 Bostr.4283s0001 Bostr.20129s0031 Bostr.26527s0059 Bostr.20129s0397 Bostr.23794s0732 Bostr.27991s0185 Bostr.19424s0635
Bostr.10064s0052 Bostr.25570s0020 Bostr.25219s0486 Bostr.19046s0067 Bostr.25219s0346 Bostr.10040s0215 Bostr.2570s0089 Bostr.3288s0157 Bostr.7200s0012 Bostr.6864s0010 Bostr.0597s0022 Bostr.7128s0353 Bostr.13129s0320 Bostr.26527s0134 Bostr.29514s0013 Bostr.10273s0116 Bostr.26833s0548 Bostr.19427s0050 Bostr.0556s0595 Bostr.3148s0208 Bostr.29827s0171 Bostr.26833s0164 Bostr.7867s0072 Bostr.20903s0089 Bostr.6251s0144
Bostr.25463s0127 Bostr.23794s0048 Bostr.5763s0019 Bostr.2902s0148 Bostr.11568s0043 Bostr.26527s0348 Bostr.13129s0122 Bostr.29514s0011 Bostr.23794s0568 Bostr.4485s0014 Bostr.7128s0012 Bostr.13158s0033 Bostr.27991s0129 Bostr.3640s0099 Bostr.19424s0113 Bostr.7128s0337 Bostr.18351s0023 Bostr.26675s0176 Bostr.13158s0103 Bostr.19424s0163 Bostr.19424s0191 Bostr.30275s0059 Bostr.11568s0006 Bostr.10273s0372 Bostr.10689s0093
Bostr.15774s0166 Bostr.25463s0170 Bostr.2983s0099 Bostr.12659s0070 Bostr.26675s0083 Bostr.2902s0165 Bostr.0556s0225 Bostr.17584s0014 Bostr.28830s0002 Bostr.10273s0333 Bostr.26833s0208 Bostr.7867s0322 Bostr.3751s0044 Bostr.13158s0333 Bostr.19424s0990 Bostr.23794s0047 Bostr.12302s0060 Bostr.7867s1615 Bostr.10199s0118 Bostr.27895s0146 Bostr.2902s0046 Bostr.18473s0387 Bostr.2902s0072 Bostr.7867s0397 Bostr.13129s0356
Bostr.26833s0936 Bostr.18606s0001 Bostr.7867s0677 Bostr.15697s0187 Bostr.25375s0023 Bostr.7128s0397 Bostr.25219s0284 Bostr.25993s0465 Bostr.26675s0013 Bostr.1460s0083 Bostr.25219s0370 Bostr.3288s0105 Bostr.10273s0130 Bostr.7867s0315 Bostr.13404s0064 Bostr.6251s0068 Bostr.25993s0121 Bostr.29514s0005 Bostr.26833s0441 Bostr.0697s0019 Bostr.2983s0068 Bostr.0556s0057 Bostr.0556s0693 Bostr.25993s0038 Bostr.26959s0119
Bostr.29514s0066 Bostr.18473s0271 Bostr.22252s0059 Bostr.0556s0341 Bostr.18351s0013 Bostr.25463s0178 Bostr.10273s0124 Bostr.6864s0219 Bostr.3359s0012 Bostr.13129s0016 Bostr.23794s0277 Bostr.8169s0014 Bostr.27991s0201 Bostr.25494s0019 Bostr.29827s0209 Bostr.26833s0033 Bostr.0568s0333 Bostr.0697s0008 Bostr.26959s0429 Bostr.26527s0401 Bostr.2983s0121 Bostr.15697s0222 Bostr.5763s0020 Bostr.18473s0051 Bostr.24513s0020
Bostr.5022s0106 Bostr.0597s0167 Bostr.10199s0161 Bostr.22929s0001 Bostr.26675s0076 Bostr.3359s0016 Bostr.26959s0222 Bostr.13671s0102 Bostr.28243s0063 Bostr.15697s0359 Bostr.26675s0428 Bostr.22252s0133 Bostr.2021s0044 Bostr.25463s0399 Bostr.10199s0126 Bostr.13671s0476 Bostr.0556s0055 Bostr.7365s0018 Bostr.25219s0402 Bostr.0697s0010 Bostr.15774s0267 Bostr.12302s0048 Bostr.3359s0112 Bostr.7867s0232 Bostr.25463s0398
Bostr.25463s0305 Bostr.19427s0028 Bostr.10089s0029 Bostr.15654s0080 Bostr.7867s0629 Bostr.25219s0407 Bostr.13671s0322 Bostr.6864s0283 Bostr.13158s0339 Bostr.2902s0345 Bostr.24513s0166 Bostr.26675s0109 Bostr.1460s0124 Bostr.30275s0028 Bostr.20129s0427 Bostr.25993s0273 Bostr.7903s0043 Bostr.17402s0001 Bostr.7305s0065 Bostr.10273s0366 Bostr.25463s0117 Bostr.21132s0007 Bostr.27991s0036 Bostr.29514s0012 Bostr.1774s0005
Bostr.2385s0002 Bostr.18351s0083 Bostr.16335s0033 Bostr.26527s0127 Bostr.6758s0053 Bostr.26925s0001 Bostr.15697s0182 Bostr.5022s0054 Bostr.29827s0206 Bostr.25463s0007 Bostr.24513s0182 Bostr.19424s0991 Bostr.26959s0399 Bostr.10689s0083 Bostr.15697s0390 Bostr.19424s0167 Bostr.28625s0289 Bostr.25993s0278 Bostr.2199s0016 Bostr.7200s0074 Bostr.3148s0121 Bostr.0568s0557 Bostr.20821s0001 Bostr.27991s0153 Bostr.20903s0048
Bostr.2902s0034 Bostr.26959s0229 Bostr.27991s0065 Bostr.26833s0139 Bostr.0556s0199 Bostr.0556s0529 Bostr.26527s0060 Bostr.26959s0210 Bostr.10273s0125 Bostr.13129s0150 Bostr.10040s0232 Bostr.30275s0217 Bostr.18351s0135 Bostr.28243s0019 Bostr.0556s0158 Bostr.20129s0007 Bostr.19424s1062 Bostr.0568s0113 Bostr.9638s0123 Bostr.25219s0376 Bostr.23794s0671 Bostr.30275s0104 Bostr.13083s0014 Bostr.15774s0177 Bostr.26833s0725
Bostr.13158s0036 Bostr.28243s0055 Bostr.25219s0408 Bostr.10273s0089 Bostr.23794s0238 Bostr.25463s0237 Bostr.3148s0065 Bostr.10273s0331 Bostr.25463s0234 Bostr.6758s0047 Bostr.13129s0237 Bostr.3288s0150 Bostr.3640s0086 Bostr.15697s0186 Bostr.0556s0009 Bostr.25219s0531 Bostr.26833s0663 Bostr.19424s0850 Bostr.9638s0085 Bostr.20903s0065 Bostr.17584s0008 Bostr.25463s0404 Bostr.6192s0003 Bostr.27895s0014 Bostr.30057s0021
Bostr.0568s0102 Bostr.7867s1264 Bostr.22252s0183 Bostr.1460s0041 Bostr.22157s0005 Bostr.7128s0670 Bostr.13083s0015 Bostr.9017s0017 Bostr.25993s0410 Bostr.13671s0429 Bostr.5342s0022 Bostr.22252s0115 Bostr.0556s0141 Bostr.28766s0001 Bostr.7867s0406 Bostr.19424s0201 Bostr.12659s0360 Bostr.7867s0806 Bostr.30275s0233
